One subsystem of EMBL GEMs Streptomyces turgidiscabies Car8, a genome-scale metabolic model of Streptomyces turgidiscabies Car8: 3 reactions and 7 genes.
The model file names no subsystems; reactions are grouped by the subsystem or pathway that their identifiers have in BiGG, VMH, KEGG or MetaCyc, so a group may be only a fragment of its pathway.

- NAD+ + R R 2 3 Butanediol ⇌ H+ + NADH + R Acetoin in the cytosol. R R  butanediol dehydrogenase (EC 1.1.1.4), encoded by PV735_RS28325 [WP_006377075_1] or PV735_RS18315 [WP_006379938_1].
- NAD+ + R Acetoin → H+ + NADH + Diacetyl in the cytosol. Acetoin dehydrogenase (EC 1.1.1.303), encoded by PV735_RS26630 [WP_006381416_1].
- CO2 + H2O ⇌ H+ + Bicarbonate in the cytosol. HCO3 equilibration reaction (EC 4.2.1.1), encoded by PV735_RS33015 [WP_006373778_1] or PV735_RS20905 [WP_006377477_1] or WP_078507490.1 or WP_086025700.1 (can also be spontaneous).

Genes: PV735_RS26630, PV735_RS28325, PV735_RS18315, PV735_RS33015, PV735_RS20905, WP_078507490.1, WP_086025700.1

Subsystem: Butanoate metabolism